Organism: Solanum tuberosum
Source: MapMan bin assignment (Mercator4 v7, UniTato)

Genes assigned to this bin (3):
- Soltu.DM.01G018340
- Soltu.DM.01G025250
- Soltu.DM.06G026640

MapMan bin: 25 > 5 > 8 > 2
Identifier: 25.5.8.2
Parent bin: 25 > 5 > 8
